Pathway: Phenylalanine metabolism - Kosakonia pseudosacchari
KEGG pathway kpse00360
Organism: Kosakonia pseudosacchari (Prokaryotes > Bacteria > Enterobacteria > Kosakonia)
The steps and any description are KEGG's general ones. This genome's genes are matched to them by orthology.
Class: Metabolism > Amino acid metabolism

Reactions
* Phenylpyruvate <=> L-Phenylalanine. L-Phenylalanine + 2-Oxoglutarate <=> Phenylpyruvate + L-Glutamate (R00694, EC 2.6.1.1, 2.6.1.57, 2.6.1.9). Catalysed by aspartate aminotransferase: IP581_07855; histidinol-phosphate aminotransferase: hisC (IP581_14490); aromatic-amino-acid transaminase: tyrB (IP581_01520).
* D-Phenylalanine => Phenylpyruvate. D-Phenylalanine + H2O + Quinone <=> Phenylpyruvate + Ammonia + Hydroquinone (R01374, EC 1.4.5.1). Catalysed by D-amino-acid dehydrogenase: IP581_13250.
* L-Phenylalanine => N-Acetyl-L-phenylalanine. Acetyl-CoA + L-Phenylalanine <=> CoA + N-Acetyl-L-phenylalanine (R00693, EC 2.3.1.53). Catalysed by L-phenylalanine/L-methionine N-acetyltransferase: yhhY (IP581_21680).
* L-Phenylalanine => 2-Phenylacetamide. L-Phenylalanine + Oxygen <=> 2-Phenylacetamide + CO2 (R00698, EC 1.11.1.21). Catalysed by catalase-peroxidase: katG (IP581_12850).
